Phytohormone action > signalling peptides > CRP (cysteine-rich-peptide) category > RALF/RALFL-peptide activity
Chenopodium quinoa, MapMan bin assignment (PLAZA 5.0)

Identifier: 11.10.2.4
Parent bin: Phytohormone action > signalling peptides > CRP (cysteine-rich-peptide) category
Child terms with annotated genes: Phytohormone action > signalling peptides > CRP (cysteine-rich-peptide) category > RALF/RALFL-peptide activity > RALF/RALFL-precursor polypeptide (15); Phytohormone action > signalling peptides > CRP (cysteine-rich-peptide) category > RALF/RALFL-peptide activity > RALF-peptide receptor (CrRLK1L) (24); Phytohormone action > signalling peptides > CRP (cysteine-rich-peptide) category > RALF/RALFL-peptide activity > receptor CrRLK1L chaperone (LLG) (5)

Phytohormone action > signalling peptides > CRP (cysteine-rich-peptide) category > RALF/RALFL-peptide activity > RALF/RALFL-precursor polypeptide (15):
AUR62020870 AUR62032002 AUR62008615 AUR62032736 LOC110736860 AUR62005201 AUR62001922 AUR62005200 AUR62000769 AUR62018545 AUR62040735 AUR62020874 LOC110711592 AUR62033167 AUR62015303

Phytohormone action > signalling peptides > CRP (cysteine-rich-peptide) category > RALF/RALFL-peptide activity > RALF-peptide receptor (CrRLK1L) (24):
- AUR62009497
- AUR62009500
- AUR62015615
- AUR62024390
- AUR62025985
- AUR62027852
- AUR62035984
- AUR62042672
- AUR62042675
- LOC110690731 (receptor-like protein kinase FERONIA)
- LOC110693214 (receptor-like protein kinase THESEUS 1)
- LOC110693861 (probable receptor-like protein kinase At5g24010)
- LOC110694964 (receptor-like protein kinase ANXUR1)
- LOC110698425 (probable receptor-like protein kinase At4g39110)
- LOC110700640 (probable receptor-like protein kinase At5g61350)
- LOC110705129 (probable receptor-like protein kinase At4g39110)
- LOC110705793 (receptor-like protein kinase FERONIA)
- LOC110705797 (receptor-like protein kinase FERONIA)
- LOC110705798 (receptor-like protein kinase FERONIA)
- LOC110720318 (putative receptor-like protein kinase At5g39000)
- LOC110724973 (receptor-like protein kinase ANXUR1)
- LOC110726405 (probable receptor-like protein kinase At5g61350)
- LOC110729598 (probable receptor-like protein kinase At5g24010)
- LOC110731665 (receptor-like protein kinase FERONIA)

Phytohormone action > signalling peptides > CRP (cysteine-rich-peptide) category > RALF/RALFL-peptide activity > receptor CrRLK1L chaperone (LLG) (5):
AUR62035630, AUR62037330, AUR62031617, AUR62015682, AUR62010750
